Transferases: transferring aldehyde or ketonic groups (EC 2.2) in the metabolic network rhea_DICTD of Dictyoglomus turgidum (strain DSM 6724 / Z-1310)

- transaldolase: beta-D-fructose 6-phosphate + D-erythrose 4-phosphate <=> D-glyceraldehyde 3-phosphate + D-sedoheptulose 7-phosphate [generic compartment 1]. Genes: Dtur_0485. EC 2.2.1.2
- 1-deoxy-D-xylulose-5-phosphate synthase: D-glyceraldehyde 3-phosphate + H(+) + pyruvate <=> CO2 + 1-deoxy-D-xylulose 5-phosphate [generic compartment 1]. Genes: Dtur_1044. EC 2.2.1.7
